Protein biosynthesis > organelle machinery > translation elongation > elongation factor (EF-G)
Spirodela polyrhiza, MapMan bin assignment (MapMan store resource 545)

Identifier: 17.6.4.3
Parent bin: Protein biosynthesis > organelle machinery > translation elongation

Genes assigned to this bin (2):
- spipo17g0021000
- spipo1g0114400
